Organism: Streptosporangium saharense. Proteins placed by automatic annotation (unreviewed entries).

Sub-pathway: glycine from L-serine
Step 1 of 1: glycine hydroxymethyltransferase (EC 2.1.2.1). Genes: glyA (FHS44_001611, A0A7W7QJD9), glyA (FHS44_003614, A0A7W7QNZ4)
  (6R)-5,10-methylene-5,6,7,8-tetrahydrofolate + glycine + H2O = (6S)-5,6,7,8-tetrahydrofolate + L-serine [RHEA:15481]

Pathway: glycine biosynthesis (amino-acid biosynthesis) in Streptosporangium saharense.
